Pathway: Various types of N-glycan biosynthesis - Trachypithecus francoisi (Francois's langur)
KEGG pathway tfn00513
Organism: Trachypithecus francoisi (Francois's langur) (Eukaryotes > Animals > Mammals > Primates)
Genes are placed on KEGG's reference pathway by orthology. The organism may not use every step.
Class: Metabolism > Glycan biosynthesis and metabolism

[Reactions]
  (Glc)3 (GlcNAc)2 (Man)9 (PP-Dol)1 + Protein asparagine => Dolichyl diphosphate + (Glc)3 (GlcNAc)2 (Man)9 (Asn)1. Protein asparagine + G00008 <=> Dolichyl diphosphate + G00009 (R05976, EC 2.4.99.18). Catalysed by dolichyl-diphosphooligosaccharide---protein glycosyltransferase subunit 4: OST4 (117062583); dolichyl-diphosphooligosaccharide---protein glycosyltransferase: STT3A (117080886), STT3B (117084290), 117091970; dolichyl-diphosphooligosaccharide---protein glycosyltransferase subunit 1 (ribophorin I): RPN1 (117083339); dolichyl-diphosphooligosaccharide---protein glycosyltransferase subunit 2 (ribophorin II): RPN2 (117068746); dolichyl-diphosphooligosaccharide---protein glycosyltransferase subunit DAD1/OST2: DAD1 (117070003); dolichyl-diphosphooligosaccharide---protein glycosyltransferase subunit DDOST/WBP1: DDOST (117093185); dolichyl-diphosphooligosaccharide---protein glycosyltransferase subunit MAGT1/TUSC3: MAGT1 (117077247), TUSC3 (117092410), 117092884; oligosaccharyltransferase complex subunit OSTC: 117082352, OSTC (117085766), 117086414, 117098029; transmembrane protein 258: 117077316, TMEM258 (117080263); dolichyl-diphosphooligosaccharide--protein glycosyltransferase subunit KCP2: KRTCAP2 (117076179).
  (GlcNAc)2 (Man)9 (Asn)1 => (GlcNAc)2 (Man)8 (Asn)1. H2O + G00011 <=> D-Mannose + G10694 (R06722, EC 3.2.1.209). Catalysed by endoplasmic reticulum Man9GlcNAc2 1,2-alpha-mannosidase: MAN1B1 (117099113).
  (GlcNAc)2 (Man)8 (Asn)1 => (GlcNAc)2 (Man)5 (Asn)1. G10694 + 3 H2O <=> G00012 + 3 D-Mannose (R12479, EC 3.2.1.113). Catalysed by mannosyl-oligosaccharide alpha-1,2-mannosidase: MAN1A2 (117076224), MAN1C1 (117093092), MAN1A1 (117096999).
  (GlcNAc)2 (Man)5 (Asn)1 => (GlcNAc)3 (Man)5 (Asn)1. UDP-N-acetyl-D-glucosamine + G00012 <=> UDP + G00013 (R05983, EC 2.4.1.101). Catalysed by alpha-1,3-mannosyl-glycoprotein beta-1,2-N-acetylglucosaminyltransferase: MGAT1 (117064802).
  (GlcNAc)3 (Man)5 (Asn)1 => (GlcNAc)3 (Man)3 (Asn)1. G00013 + 2 H2O <=> G00014 + 2 alpha-D-Mannose (R05984, EC 3.2.1.114). Catalysed by alpha-mannosidase II: MAN2A1 (117064837), MAN2A2 (117070195).
  (GlcNAc)3 (Man)3 (Asn)1 => (GlcNAc)4 (Man)3 (Asn)1. UDP-N-acetyl-D-glucosamine + G00014 <=> UDP + G00015 (R05985, EC 2.4.1.143). Catalysed by alpha-1,6-mannosyl-glycoprotein beta-1,2-N-acetylglucosaminyltransferase: MGAT2 (117069688).
  (GlcNAc)4 (Man)3 (Asn)1 => Core fucose. GDP-L-fucose + G00015 <=> GDP + Core fucose (R05988, EC 2.4.1.68). Catalysed by glycoprotein 6-alpha-L-fucosyltransferase: FUT8 (117069460).
  Core fucose => (Gal)2 (GlcNAc)4 (LFuc)1 (Man)3 (Asn)1. 2 UDP-D-galactose + Core fucose <=> 2 UDP + G00017 (R05989, EC 2.4.1.38). Catalysed by beta-1,4-galactosyltransferase 1: B4GALT1 (117069449); beta-1,4-galactosyltransferase 2: B4GALT2 (117092715); beta-1,4-galactosyltransferase 3: B4GALT3 (117074758), 117075850.
  (GlcNAc)3 (Man)3 (Asn)1 => (GlcNAc)3 (LFuc)1 (Man)3 (Asn)1. GDP-L-fucose + G00014 <=> GDP + G10770 (R09319, EC 2.4.1.68). Catalysed by glycoprotein 6-alpha-L-fucosyltransferase: FUT8.
  (Gal)1 (GlcNAc)3 (LFuc)1 (Man)3 (Asn)1 => (Gal)1 (GlcNAc)2 (LFuc)1 (Man)3 (Asn)1. G13057 + H2O <=> N-Acetyl-D-glucosamine + G13058 (R09323, EC 3.2.1.52). Catalysed by hexosaminidase: HEXD (117066384).
  UDP-N-acetyl-D-glucosamine + N-Acetyl-D-glucosaminyldiphosphodolichol <=> UDP + N,N'-Chitobiosyldiphosphodolichol (R05970, EC 2.4.1.141). Catalysed by beta-1,4-N-acetylglucosaminyltransferase: ALG13 (117077235), 117083993; beta-1,4-N-acetylglucosaminyltransferase: ALG14 (117076257).
  GDP-D-mannose + N,N'-Chitobiosyldiphosphodolichol <=> GDP + G00003 (R05972, EC 2.4.1.142). Catalysed by beta-1,4-mannosyltransferase: ALG1 (117097686).
  GDP-D-mannose + G00003 <=> GDP + G00004 (R05973, EC 2.4.1.132). Catalysed by alpha-1,3/alpha-1,6-mannosyltransferase: 117065914, ALG2 (117098926).
  UDP-N-acetyl-D-glucosamine + G00015 <=> UDP + G00020 (R05987, EC 2.4.1.145). Catalysed by alpha-1,3-mannosylglycoprotein beta-1,4-N-acetylglucosaminyltransferase A/B: MGAT4B (117064346), MGAT4D (117085946), MGAT4A (117099620).
  G00005 + GDP-D-mannose <=> G10526 + GDP (R06127, EC 2.4.1.131). Catalysed by alpha-1,2-mannosyltransferase: ALG11 (117063743).
  G10526 + GDP-D-mannose <=> G00006 + GDP (R06128, EC 2.4.1.131). Catalysed by alpha-1,2-mannosyltransferase: ALG11.
  GDP-D-mannose + G00004 <=> GDP + G00005 (R06238, EC 2.4.1.257). Catalysed by alpha-1,3/alpha-1,6-mannosyltransferase: 117065914, ALG2.
  Dolichyl phosphate D-mannose + G00006 <=> Dolichyl phosphate + G10595 (R06258, EC 2.4.1.258). Catalysed by alpha-1,3-mannosyltransferase: ALG3 (117083818).
  Dolichyl phosphate D-mannose + G10596 <=> Dolichyl phosphate + G10597 (R06260, EC 2.4.1.260). Catalysed by alpha-1,6-mannosyltransferase: ALG12 (117096285).

[Interactions and regulation (reference wiring, genes placed by orthology)]
  MAN1B1 is linked to MAN1A2/MAN1C1/MAN1A1 (relation type not given).
  MAN1A2/MAN1C1/MAN1A1 is linked to MGAT1 (relation type not given).
  MGAT1 is linked to MAN2A1/MAN2A2 (relation type not given).
  MAN2A1/MAN2A2 is linked to MGAT2 (relation type not given).

[Other genes on the map]
  ST3GAL3 (117092726): CMP-N-acetylneuraminate-beta-1,4-galactoside alpha-2,3-sialyltransferase isoform X1 [K00781; EC 2.4.3.6]
  B4GALNT3 (117090732): LOW QUALITY PROTEIN: beta-1,4-N-acetylgalactosaminyltransferase 3 [K09656; EC 2.4.1.244]
  B4GALNT4 (117080293): N-acetyl-beta-glucosaminyl-glycoprotein 4-beta-N-acetylgalactosaminyltransferase 1 isoform X1 [K09657; EC 2.4.1.244]
  CHST8 (117092299): carbohydrate 4-sulfotransferase 8 [K09672; EC 2.8.2.-]
  CHST9 (117064029): carbohydrate 4-sulfotransferase 9 [K09673; EC 2.8.2.-]
  HEXB (117065263): beta-hexosaminidase subunit beta [K12373; EC 3.2.1.52]
  HEXA (117070403): beta-hexosaminidase subunit alpha isoform X1 [K12373; EC 3.2.1.52]
  117074698: alpha-1,3-mannosyl-glycoprotein 4-beta-N-acetylglucosaminyltransferase C-like [K13748; EC 2.4.1.201, 2.4.1.145]
  MGAT4C (117089664): alpha-1,3-mannosyl-glycoprotein 4-beta-N-acetylglucosaminyltransferase C isoform X1 [K13748; EC 2.4.1.201, 2.4.1.145]

[Modules complete in this genome]
  N-glycosylation by oligosaccharyltransferase (M00072)
